phaeogem Undaria pinnatifida: xyloglucan degradation II (exoglucanase)
Organism: Undaria pinnatifida
3 reactions and 8 genes.

1. xyloglucan XXLG oligosaccharide β-galactosidase
   XXLG xyloglucan oligosaccharide + H2O -> XXXG xyloglucan oligosaccharide + Galactose  (cytosol)
   Genes: (UNPIN0509CG0160 and UNPIN2140CG0010 and UNPIN0509CG0190) or (UNPIN1614CG0030) or (UNPIN2140CG0010 and UNPIN0509CG0190) or (UNPIN0509CG0160) or (UNPIN2782CG0010) or (UNPIN1614CG0030 and UNPIN2782CG0010) or (UNPIN0509CG0170 and UNPIN0509CG0200 and UNPIN2140CG0010 and UNPIN0509CG0160 and UNPIN0509CG0190) or (UNPIN0337CG0030)

2. xyloglucan XLXG oligosaccharide β-galactosidase
   XLXG xyloglucan oligosaccharide + H2O -> XXXG xyloglucan oligosaccharide + Galactose  (cytosol)
   Genes: (UNPIN1614CG0030) or (UNPIN0509CG0160) or (UNPIN2140CG0010 and UNPIN0509CG0190) or (UNPIN2782CG0010) or (UNPIN0509CG0160 and UNPIN2140CG0010 and UNPIN0509CG0190) or (UNPIN1614CG0030 and UNPIN2782CG0010) or (UNPIN0509CG0170 and UNPIN0509CG0200 and UNPIN2140CG0010 and UNPIN0509CG0160 and UNPIN0509CG0190) or (UNPIN0337CG0030)

3. xyloglucan XLLG oligosaccharide β-galactosidase
   XLLG xyloglucan oligosaccharide + 2 H2O -> XXXG xyloglucan oligosaccharide + 2 Galactose  (cytosol)
   Genes: (UNPIN1614CG0030) or (UNPIN0509CG0160) or (UNPIN2140CG0010 and UNPIN0509CG0190) or (UNPIN2782CG0010) or (UNPIN0509CG0160 and UNPIN2140CG0010 and UNPIN0509CG0190) or (UNPIN1614CG0030 and UNPIN2782CG0010) or (UNPIN0509CG0170 and UNPIN0509CG0200 and UNPIN2140CG0010 and UNPIN0509CG0160 and UNPIN0509CG0190) or (UNPIN0337CG0030)

Genes: UNPIN0509CG0160, UNPIN2140CG0010, UNPIN0509CG0190, UNPIN1614CG0030, UNPIN2782CG0010, UNPIN0509CG0170, UNPIN0509CG0200, UNPIN0337CG0030